Protein sumoylation in Opisthocomus hoazin

Class: Protein modification. Proteins placed by automatic annotation (unreviewed entries).

Other members. Genes: N306_05942 (A0A091VN05), N306_03204 (A0A091W7X6), N306_02000 (A0A091WFX9), N306_12992 (A0A091WK54), N306_10098 (A0A091XF85)
